Pathway: Styrene degradation - Gracilibacillus salitolerans
KEGG pathway grc00643
Organism: Gracilibacillus salitolerans (Prokaryotes > Bacteria > Bacilli > Gracilibacillus)
Derived from the reference map by orthology, which does not show that the pathway is active here.
Class: Metabolism > Xenobiotics biodegradation and metabolism

Reactions:
* Acrylic acid => Propenoyl-CoA. Acetyl-CoA + Acrylic acid <=> Acetate + Propenoyl-CoA (R05509, EC 2.8.3.12). Catalysed by glutaconate CoA-transferase, subunit A: GI584_15660; glutaconate CoA-transferase, subunit B: GI584_15655.
* Acrylamide => Acrylic acid. Acrylic acid + Ammonia <=> Acrylamide + H2O (R05551, EC 3.5.1.4). Catalysed by amidase: GI584_02055.
* 3-Vinylcatechol => 2-Hydroxy-6-oxoocta-2,4,7-trienoate. 3-Vinylcatechol + Oxygen <=> 2-Hydroxy-6-oxoocta-2,4,7-trienoate (R05404, EC 1.13.11.2). Catalysed by catechol 2,3-dioxygenase: GI584_03995.
* 2-Phenylacetamide => Phenylacetic acid. 2-Phenylacetamide + H2O <=> Phenylacetic acid + Ammonia (R02540, EC 3.5.1.4). Catalysed by amidase: GI584_02055.
